Organism: Frateuria aurantia DSM 6220. Proteins placed by automatic annotation (unreviewed entries).

Sub-pathway: UMP from uracil
Step 1 of 1: uracil phosphoribosyltransferase (EC 2.4.2.9). Genes: upp (Fraau_2372, H8L5Z5)
  UMP + diphosphate = 5-phospho-alpha-D-ribose 1-diphosphate + uracil [RHEA:13017]

Pathway: UMP biosynthesis via salvage pathway (pyrimidine metabolism) in Frateuria aurantia DSM 6220.
